# Propanoate metabolism - Streptomyces inhibens
KEGG pathway sine00640
Organism: Streptomyces inhibens (Prokaryotes > Bacteria > Actinomycetota > Streptomyces)
Genes are placed on KEGG's reference pathway by orthology. The organism may not use every step.
Class: Metabolism > Carbohydrate metabolism

## Propanoyl-CoA metabolism, propanoyl-CoA => succinyl-CoA (module M00741, complete in this genome)
1. Propanoyl-CoA => (S)-Methylmalonyl-CoA. ATP + Propanoyl-CoA + HCO3- <=> ADP + Orthophosphate + (S)-Methylmalonyl-CoA (R01859, EC 6.4.1.3). Catalysed by acetyl-CoA/propionyl-CoA/long-chain acyl-CoA carboxylase, biotin carboxylase, biotin carboxyl carrier protein: KI385_28490; propionyl-CoA/long-chain acyl-CoA carboxylase carboxyl transferase subunit: KI385_28540; acyl-CoA carboxylase epsilon subunit: KI385_28535.
2. (S)-Methylmalonyl-CoA <=> (R)-Methylmalonyl-CoA. (R)-Methylmalonyl-CoA <=> (S)-Methylmalonyl-CoA (R02765, EC 5.1.99.1). Catalysed by methylmalonyl-CoA/ethylmalonyl-CoA epimerase: mce (KI385_30615).
3. (R)-Methylmalonyl-CoA <=> Succinyl-CoA (R00833, EC 5.4.99.2). Catalysed by methylmalonyl-CoA mutase: scpA (KI385_36365), mutA (KI385_36370); methylmalonyl-CoA mutase, N-terminal domain: KI385_28250.

## Further reactions
  Propenoyl-CoA <=> 3-Hydroxypropionyl-CoA. 3-Hydroxypropionyl-CoA <=> Propenoyl-CoA + H2O (R03045, EC 4.2.1.17). Catalysed by enoyl-CoA hydratase: KI385_30885; 3-hydroxyacyl-CoA dehydrogenase / enoyl-CoA hydratase / 3-hydroxybutyryl-CoA epimerase: KI385_36560.
  3-Oxopropanoate => Acetyl-CoA. 3-Oxopropanoate + CoA + NAD+ <=> Acetyl-CoA + CO2 + NADH + H+ (R00705, EC 1.2.1.18, 1.2.1.27). Catalysed by malonate-semialdehyde dehydrogenase (acetylating) / methylmalonate-semialdehyde dehydrogenase: KI385_16950.
  3-Oxopropanoate => Acetyl-CoA. 3-Oxopropanoate + CoA + NADP+ <=> Acetyl-CoA + CO2 + NADPH + H+ (R00706, EC 1.2.1.18). Catalysed by malonate-semialdehyde dehydrogenase (acetylating) / methylmalonate-semialdehyde dehydrogenase: KI385_16950.
  (Z)-But-2-ene-1,2,3-tricarboxylate <=> (2S,3R)-3-Hydroxybutane-1,2,3-tricarboxylate. (2S,3R)-3-Hydroxybutane-1,2,3-tricarboxylate <=> (Z)-But-2-ene-1,2,3-tricarboxylate + H2O (R04425, EC 4.2.1.99). Catalysed by aconitate hydratase A / 2-methylisocitrate dehydratase: acnA (KI385_33845).
  (2S,3R)-3-Hydroxybutane-1,2,3-tricarboxylate <=> Succinate. (2S,3R)-3-Hydroxybutane-1,2,3-tricarboxylate <=> Pyruvate + Succinate (R00409, EC 4.1.3.30). Catalysed by isocitrate/methylisocitrate lyase: aceA (KI385_05285).
  Propanoyl-CoA <=> Propionyladenylate. Propionyladenylate + CoA <=> AMP + Propanoyl-CoA (R00926, EC 6.2.1.1). Catalysed by acetyl-CoA synthetase: acs (KI385_24940).
  Propionyladenylate <=> Propanoate. ATP + Propanoate <=> Diphosphate + Propionyladenylate (R01354, EC 6.2.1.1). Catalysed by acetyl-CoA synthetase: acs.
  Propanoate <=> Propanoyl-CoA. ATP + Propanoate + CoA <=> ADP + Orthophosphate + Propanoyl-CoA (R00920, EC 6.2.1.13). Catalysed by acetate---CoA ligase (ADP-forming): KI385_20020.
  Propanoyl phosphate <=> Propanoyl-CoA. Propanoyl-CoA + Orthophosphate <=> Propanoyl phosphate + CoA (R00921, EC 2.3.1.8). Catalysed by phosphate acetyltransferase: pta (KI385_30755).
  Thiamin diphosphate + 2-Oxobutanoate => 2-(alpha-Hydroxypropyl)thiamine diphosphate. 2-Oxobutanoate + Thiamin diphosphate <=> 2-(alpha-Hydroxypropyl)thiamine diphosphate + CO2 (R10996, EC 1.2.4.4). Catalysed by 2-oxoisovalerate dehydrogenase E1 component subunit alpha: pdhA (KI385_22900), pdhA (KI385_22965); 2-oxoisovalerate dehydrogenase E1 component subunit beta: KI385_22895, KI385_22960.
  2-(alpha-Hydroxypropyl)thiamine diphosphate + Enzyme N6-(lipoyl)lysine <=> Enzyme N6-(S-propyldihydrolipoyl)lysine + Thiamin diphosphate (R10997, EC 1.2.4.4). Catalysed by 2-oxoisovalerate dehydrogenase E1 component subunit alpha: pdhA; 2-oxoisovalerate dehydrogenase E1 component subunit beta: KI385_22895, KI385_22960.
  Enzyme N6-(S-propyldihydrolipoyl)lysine => Enzyme N6-(dihydrolipoyl)lysine + Propanoyl-CoA. Propanoyl-CoA + Enzyme N6-(dihydrolipoyl)lysine <=> CoA + Enzyme N6-(S-propyldihydrolipoyl)lysine (R10998, EC 2.3.1.168). Catalysed by 2-oxoisovalerate dehydrogenase E2 component (dihydrolipoyl transacylase): KI385_22890, KI385_22955.
  Enzyme N6-(dihydrolipoyl)lysine => Enzyme N6-(lipoyl)lysine. Enzyme N6-(dihydrolipoyl)lysine + NAD+ <=> Enzyme N6-(lipoyl)lysine + NADH + H+ (R07618, EC 1.8.1.4). Catalysed by dihydrolipoyl dehydrogenase: lpdA (KI385_13505), lpdA (KI385_34295).
  Propanoate <=> Propanoyl phosphate. ATP + Propanoate <=> ADP + Propanoyl phosphate (R01353, EC 2.7.2.1). Catalysed by acetate kinase: KI385_30750.
  beta-Alanine <=> 3-Oxopropanoate. beta-Alanine + 2-Oxoglutarate <=> 3-Oxopropanoate + L-Glutamate (R00908, EC 2.6.1.19). Catalysed by 4-aminobutyrate aminotransferase: KI385_35680; 4-aminobutyrate aminotransferase / (S)-3-amino-2-methylpropionate transaminase / 5-aminovalerate transaminase: gabT (KI385_32045).
  Acetyl-CoA => Malonyl-CoA. ATP + Acetyl-CoA + HCO3- <=> ADP + Orthophosphate + Malonyl-CoA (R00742, EC 6.4.1.2). Catalysed by acetyl-CoA/propionyl-CoA/long-chain acyl-CoA carboxylase, biotin carboxylase, biotin carboxyl carrier protein: KI385_28490.
  (S)-Methylmalonate semialdehyde => Propanoyl-CoA. (S)-Methylmalonate semialdehyde + CoA + NAD+ <=> Propanoyl-CoA + CO2 + NADH + H+ (R00935, EC 1.2.1.27). Catalysed by malonate-semialdehyde dehydrogenase (acetylating) / methylmalonate-semialdehyde dehydrogenase: KI385_16950.
  Succinate <=> Succinyl-CoA. ATP + Succinate + CoA <=> ADP + Orthophosphate + Succinyl-CoA (R00405, EC 6.2.1.5). Catalysed by succinyl-CoA synthetase alpha subunit: sucD (KI385_27880); succinyl-CoA synthetase beta subunit: sucC (KI385_27875).

## Compounds on the reference map, across all species
Acetyl-CoA; Oxaloacetate; Succinate; Thiamin diphosphate; Malonyl-CoA; Succinyl-CoA; beta-Alanine; Propanoyl-CoA; 2-Oxobutanoate; Glycerone phosphate; Propanoate; (S)-Lactate; 3-Oxopropanoate; (S)-Lactaldehyde; Propanal; Acrylic acid; Methylglyoxal; Propane-1,2-diol; (S)-Methylmalonyl-CoA; Propynoate; Lactoyl-CoA; Propenoyl-CoA; 3-Hydroxypropanoate; (R)-Methylmalonyl-CoA; Methylmalonate; 2-Methylcitrate; beta-Alanyl-CoA; Propanoyl phosphate; (Z)-But-2-ene-1,2,3-tricarboxylate; (2S,3R)-3-Hydroxybutane-1,2,3-tricarboxylate; Hydroxyacetone; 3-Hydroxypropionyl-CoA; Propane-1-ol; Propionyladenylate; 2-Hydroxybutanoic acid; 3-Oxopropionyl-CoA; (S)-Methylmalonate semialdehyde; Enzyme N6-(lipoyl)lysine; Enzyme N6-(dihydrolipoyl)lysine; 2-(alpha-Hydroxypropyl)thiamine diphosphate; Enzyme N6-(S-propyldihydrolipoyl)lysine; 2-Methyl-trans-aconitate

## Modules complete in this genome
  Propanoyl-CoA metabolism, propanoyl-CoA => succinyl-CoA (M00741)

## Related pathways
  Glycolysis / Gluconeogenesis; Citrate cycle (TCA cycle); Glycine, serine and threonine metabolism; Cysteine and methionine metabolism; Valine, leucine and isoleucine degradation; beta-Alanine metabolism; Pyruvate metabolism; C5-Branched dibasic acid metabolism; Pantothenate and CoA biosynthesis
